Exchange/demand reactions in Homo sapiens (part 2 of 3)
Subsystem of ecHumanGEM (ecModels, model), a genome-scale metabolic model of Homo sapiens. It holds 3296 reactions.

reaction | equation | compartment | EC | gene rule | PMID
Boundary reactions, extracellular, leaves the system: Menaquinone-7; Menaquinone-9; de-Fuc form of PA6 (wo peptide linkage); lipoamide; N-acetylgalactosamine; N-acetylneuraminate; creatine-phosphate; cis-aconitate; azelaic acid; phosphatidate-LD-TAG pool; O-methylhippurate; glycogenin G4G4; 3alpha,7alpha-dihydroxy-5beta-cholestanate; 3alpha,7alpha,12alpha-trihydroxy-5beta-cholestanate; 5beta-cholestane-3alpha,7alpha,26-triol; 7alpha-hydroxycholest-4-en-3-one; 7alpha,12alpha-dihydroxycholest-4-en-3-one; 7-Ketolithocholate; 2-oxobutyrate; Glutarate; D-gluconic acid; fumarate; Glycylleucine; Glycyl-Phenylalanine; Glycylproline; malate; PPi; indoleacetate; NH4+; galactitol; D-glucarate; glucuronate; maltohexaose; putrescine; spermidine; xanthine; 4-hydroxybenzoate; 3,4-dihydroxyphenylacetate; Menaquinone-8; Indole; Methanethiol; phenylpyruvate; tyramine; 2-hydroxyphenylacetate; lanosterol; vanillylmandelate; glyoxalate; 2-methylbutyrylglycine; 3-methylcrotonoylglycine; isovalerylglycine; N-Acetyl-Tyrosine; Succinylacetone; Vanil-Lactate; N-Acetylvanilalanine; 2-Hydroxy-3-Methyl-Valerate; 2-Hydroxy-Isovalerate; 2-Methyl-3-Hydroxy-Butyrate; 2-Methyl-3-Hydroxy-Valerate; 3-Hydroxy-3-Methyl-Glutarate; 3-Methyl-Glutaconate; 3-Methyl-Glutarate; Propionyl-Glycine; Mevalonate-Lactone; Tiglyl Glycine; 3-Hydroxy-Glutarate; Glutaconate; 3-Hydroxyisovaleric Acid; 3-Hydroxy-Adipate; 3-Hydroxy-Sebacic Acid; 3-Hydoxy-Suberic Acid; 5-Hydroxyhexanoic Acid; 7-Hydroxy-Octanoate; Ethylmalonic Acid; Hexanoyl-Glycine; Methyl-Succinate; Suberyl-Glycine; 4-Hydroxy-Butyrate; 2-Hydroxy-Isocaproate; 2-Hydroxy-Glutarate; 7Z,10Z-Hexadecadienoic Acid; (Z,Z,Z)-7,10,13-Hexadecatrienoic Acid; Trans-Delta-2-Heptadecanoic Acid; Trans,Cis,Cis-2,11,14-Eicosatrienoic Acid; 5,8,11,14,17-Eicosapentenoic Acid; isobutyrylglycine; N-acetyl-L-cysteine; 4-coumarate; succinate semialdehyde; 15(R)-HEPE; ecgonine-methyl ester; 12-hydroxy-arachidonate; 18-hydroxy-arachidonate; squalene; 5-guanidino-2-oxopentanoate; 4-androstene-3,17-dione; dehydroepiandrosterone; 16alpha-hydroxydehydroepiandrosterone; 5alpha-androstane-3,17-dione; 5alpha-androstane-3alpha,17beta-diol; estrone; 2-hydroxyestrone; 2-hydroxyestradiol-17beta; 2-methoxyestrone; 2-methoxyestradiol-17beta; 21-hydroxyallopregnanolone; 11-deoxycortisol; 11-deoxycorticosterone; pregnenolone; allopregnanolone; 17alpha-hydroxyprogesterone; 17alpha-hydroxypregnenolone; 5alpha-pregnane-3,20-dione; cholesterol-ester-palm; pregnenolone sulfate; 17alpha-hydroxypregnenolone sulfate; 24-hydroxycholesterol; 26-hydroxycholesterol; 25-hydroxycholesterol; desmosterol; cholesterol-sulfate; 3-iodo-L-tyrosine; 3,5-diiodo-L-tyrosine; 13-cis-retinoate; 9-cis-retinoate; 2,5-dihydroxybenzoate; 3,4-dihydroxymandelate; formyl-N-acetyl-5-methoxykynurenamine; peroxynitrite; (18R)-HEPE; 5(S)-HEPE; 5,15-DiHETE; 15-deoxy-prostaglandin J2; 11-dehydro-thromboxane B2; 4-hydroxy-2-nonenal; homocysteine-thiolactone; gamma-glutamyl-cysteine; N8-acetylspermidine; 5-methoxytryptophol; melatonin; 6-hydroxymelatonin; tryptamine; picolinic acid; N-methylsalsolinol; salsolinol; uroporphyrin I; N-methylhistamine; porphobilinogen; 1,3-diaminopropane; methylamine; propane-1,2-diol.
Boundary reactions, extracellular, leaves the system: S-adenosylmethioninamine; L-xylulose; D-xylulose; malonic-dialdehyde; sphingosine; hexadecenoylcarnitine(9); imidazole-4-acetate; 5-hydroxytryptophol; 5,10-methylene-THF; protoporphyrin; aminoacetone; quinonoid dihydrobiopterin; sphinganine; selenomethionine; N1-acetylspermidine; calcitriol; pristanic acid; 12,13-hydroxyoctadec-9(z)-enoate; 9,10-hydroxyoctadec-12(Z)-enoate; fructose-1,6-bisphosphate; cocaine; 5-amino-2-oxopentanoic acid; Very Low Density Lipoprotein; Intermediate Density Lipoprotein; Low Density Lipoprotein; High Density Lipoprotein; apoB100; apoC1; apoC2; apoC3; apoE; Dopamine 4-O-Sulphate; Dopamine-4-O-Glucuronide; Dopamine-3-O-Glucuronide; 4-S-Glutathionyl-5,6-Dihydroxyindoline; 5-S-Cysteinyldopamine; 5-S-glutathionyl-dopamine; 6,7-dihydroxy-1,2,3,4-tetrahydroisoquinoline; 1,2-dehydrosalsolinol; GD3; glucosylceramide pool; GM3; CMP-N-acetylneuraminate; GD2; GD1a; 3,4-Dihydroxyphenylethanol; 12-Dehydrocholic acid; 12-Oxodeoxycholic acid; 12oxo-3alpha,7alpha-Dihydroxy-5beta-cholan-24-oic acid; 3-Dehydrochenodeoxychollyc acid; 7oxo-3alpha-hydroxy-5beta-cholan-24-oic acid; 3-Dehydrocholic acid; 3oxo-7alpha,12alpha-Dihydroxy-5beta-cholan-24-oic acid; 3-dehydro-Deoxycholate; 3-dehydro-Lithocholate; 7-Dehydrochenodeoxycholic acid; 7oxo-3alpha-hydroxy-5beta-cholan-24-oic acid; 7-Dehydrocholic acid; 7-Oxodeoxycholic acid; 7oxo-3alpha,12alpha-Dihydroxy-5beta-cholan-24-oic acid; Cholic acid-24glucuronide, CA-24G; Cholic acid 3-sulfate; Chenodeoxycholic acid-24glucuronide, CDCA-24G; Chenodeoxycholic acid-3glucuronide, CDCA-3G; Coprostanol; Deoxycholic acid-24glucuronide, CDA-24G; Deoxycholic acid-3glucuronide, CDA-3G; Deoxycholic acid 3-sulfate; Glycocholic acid 3-sulfate; Glycochenodeoxycholic acid 3-sulfate; Glycodeoxycholic acid 3-sulfate; Glycoursodeoxycholic acid 3-sulfate; Hyocholic acid-24glucuronide, HCA-24G; Hyocholic acid-6glucuronide, HCA-6G; Hyodeoxycholic acid-24glucuronide, HDCA-24G; Hyodeoxycholic acid-6glucuronide, HDCA-6G; Hyocholic acid; gamma-Muricholate; Isochenodeoxycholic acid; 3beta,7alpha-Dihydroxy-5beta-cholanic acid; Isochenodeoxycholic acid; 3beta,7alpha,12alpha-Trihydroxy-5beta-cholanic acid; Lithocholic acid-24glucuronide, CDCA-24G; Lithocholic acid-3glucuronide, CDCA-3G; Lithocholic acid 3-sulfate; Taurocholic acid 3-sulfate; Taurochenodeoxycholic acid 3-sulfate; Taurodeoxycholic acid 3-sulfate; Taurohyocholic acid; N-(3alpha,6alpha,7alpha-Trihydroxy-5beta-cholan-24-oyl)taurine; Tauroursodeoxycholic acid 3-sulfate; Ursocholic acid; 3alpha,7beta,12alpha-Trihydroxy-5beta-cholan-24-oic acid; 3alpha,7beta,12alpha-Trihydroxy-5beta-cholanic acid; 7beta-Hydroxyisocholic acid; 7-Epicholic acid; Ursodeoxycholic acid 3-sulfate; 12-HT or M-VI, 12-hydroxy tacrolimus; 13,31-O-Didesmethyl-tacrolimus; 13-O-desmethyl tacrolimus, 13-DMT or M-I; 1,4-Dihydroxy-midazolam; 13,15-O-didesmethyl tacrolimus; 15,31-O-Didesmethyl-tacrolimus; 15-DMT or M-III, 15-O-desmethyl tacrolimus; 1-hydroxy S-ibuprofen; 1-hydroxy S-ibuprofen-glucuronide; 1'-OH-midazolam-glucuronide; 1'-OH-midazolam; 2-hydroxy-atorvastatin-acid / ortho-hydroxy-atorvastatin acid; 2-hydroxy-atorvastatin-acyl-glucuronide; 2-hydroxy-atorvastatin-lactone / ortho-hydroxy-atorvastatin lactone; 2-hydroxy-atorvastatin-lactone-glucuronide; 2-hydroxy-R-ibuprofen; 2-hydroxy-S-ibuprofen; 2-hydroxy S-ibuprofen-glucuronide; 31-DMT or M-II, 31-O-desmethyl tacrolimus; 3'-alpha,5'beta-dihydroxy-pravastatin / 3'-alpha5'beta6'beta-trihydroxy pravastatin; 3',5'-dihydrodiol-simvastatin-lactone form; 3-hydroxy R-ibuprofen; 3-hydroxy S-ibuprofen; 3-hydroxy S-ibuprofen-glucuronide; 3''-hydroxy-lovastatin acid form; 3'-S-hydroxy-pravastatin; 3'-S-hydroxy-pravastatin-tetranor; 3'-hydroxy-simvastatin-acid form; 3-alpha-iso-pravastatin; 3-hydroxy-acetaminophen; 4-beta-OH-gliclazide; 4-hydroxy-atorvastatin-acid / para-hydroxy-atorvastatin acid; 4-hydroxy-atorvastatin-lactone / para-hydroxy-atorvastatin lactone; 4-OH-midazolam-glucuronide; 4-OH-midazolam; 3-keto-5,6,-dihydroxy-pravastatin; 5,6-epoxy-3-alpha-iso-pravastatin; 5-hydroxy-fluvastatin; 5-hydroxy-fluvastatin-glucuronide; 6-alpha-OH-gliclazide; 6-beta-OH-gliclazide; 6-beta-OH-gliclazide-glucuronide; 6'-beta-carboxy-simvastatin-acid form; 6-epipravastatin; 6'-beta-hydroxy-lovastatin lactone form; 6'-beta-hydroxy-methyl-simvastatin-acid form; 6'-beta-hydroxy simvastatin acid; 6'-exomethylene-lovastatin-acid form; 6'-exomethylene-lovastatin lactone form; 6-hydroxy-fluvastatin; 6-hydroxy-fluvastatin-glucuronide; 7-alpha-OH-gliclazide; 7-beta-OH-gliclazide; 7-beta-OH-gliclazide-glucuronide; 7-hydroxy-3-alpha-iso-pravastatin; acetaminophen/paracetamol; Acetaminophen glucuronide; acetaminophen-glutathione-conjugate; allopurinol; AM19 (cyclosporine); AM1A4N (cyclosporine); AM1Ac (cyclosporine); AM1A (cyclosporine); AM1AL (cyclosporine); AM1c4N9 (cyclosporine); AM1c9 (cyclosporine); AM1c (cyclosporine); AM1c-glucuronide (cyclosporine).
Boundary reactions, extracellular, leaves the system: AM1 (cyclosporine); AM4N9 (cyclosporine); AM4N (cyclosporine); AM9 (cyclosporine); atorvastatin-acid; atorvastatin-lactone; R-carboxy ibuprofen; S-carboxy ibuprofen; S-carboxy ibuprofen glucuronide; carboxy-gliclazide; cerivastatin; cerivastatin-M1; cerivastatin-M23; cerivastatin-M24; cyclosporine; cyclosporine-sulphate; cysteine-conjugate-acetaminophen; deoxy-fluvastatin-dinor; N-desisopropyl-fluvastatin; dehydro-gliclazide; desacyl dehydro-pravastatin; 31-O-Desmethyl,19-Hydroxy,37, 39-Epoxy-tacrolimus; fluvastatin; des-isopropyl-dihydro-fluvastatin-tetranor; des-isopropyl-dihydro-fluvastatin-tetranor-glucuronide; glucuronide-conjugate of 3-methoxy-acetaminophen; Gliclazide; glucuronide-thiomethyl-acetaminophen conjugate; ibuprofen-R; ibuprofen-S; ibuprofen acyl glucuronide; 3'-hydroxy-iso-delta-4',5'-hydroxy acid form of lovastatin; Losartan-E3174/ losartan-M6; Losartan; Losartan-N1-glucuronide; Losartan-M1; Losartan-M2; Losartan-M4 (glucuronide derivative); Losartan-M5; Losartan-N2-glucuronide / Losartan-M7; lovastatin lactone form; Midazolam; Midazolam-glucuronide; acetaminophen-mercapturate-conjugate/N-acetyl-cysteine-acetaminophen; Methyl-hydroxy-gliclazide; N-desmethyl-rosuvastatin; acid metabolite of nifedipine; lactone form of nifedipine; Nitropyridine metabolite of nifedipine; hydroxy metabolite of nifedipine; oxypurinol; oxypurinol-1-riboside; oxypurinol-7-riboside; des-isoproylpropionic-acid-fluvastatin; pitavastatin; pitavastatin-lactone; pitavastatin-M3; pravastatin; pravastatin glucuronide; rosuvastatin; rosuvastatin-5S-lactone; sulphate-conjugate-3-methoxy-acetaminophen; simvastatin lactone form; simvastatin dihydroxy acid form; sulphate-conjugate of thiomethyl-acetaminophen; sulphate-conjugate-acetaminophen; Tacrolimus; taurine conjugate of S-ibuprofen; threo-isomer of fluvastain; trans-lactone-fluvastatin; Torasemide; Torasemide-M1; Torasemide-M3; Torasemide-M5; triol metabolite of pravastatin; thiomethyl-sulphoxide-acetaminophen-glucuronide; thiomethyl-sulphoxide-acetaminophen-sulphate; 1-alpha,25-dihydroxyvitamin D2; 2-arachidonoylglycerol; TAG-chylomicron pool; 1,2-diacylglycerol-chylomicron pool; fatty acid-chylomicron pool; 1-acylglycerol-chylomicron pool; 1,2-diacylglycerol-VLDL pool; fatty acid-VLDL pool; 1-acylglycerol-VLDL pool; fatty acid-uptake pool; (10Z)-heptadecenoic acid; (11Z,14Z)-eicosadienoic acid; (11Z,14Z,17Z)-eicosatrienoic acid; (13Z)-eicosenoic acid; (13Z)-octadecenoic acid; (13Z,16Z)-docosadienoic acid; (7Z)-octadecenoic acid; (7Z)-tetradecenoic acid; 10,13,16,19-docosatetraenoic acid; 10,13,16-docosatriynoic acid; 12,15,18,21-tetracosatetraenoic acid; 13,16,19-docosatrienoic acid; 7-palmitoleic acid; 8,11-eicosadienoic acid; 9-eicosenoic acid; 9-heptadecylenic acid; cis-cetoleic acid; henicosanoic acid; mead acid; nonadecylic acid; physeteric acid; tricosanoic acid; tridecylic acid; ximenic acid; activation-ppara; bile-PC pool; carbonate; retinyl palmitate; Li+; guanidine; metformin; quinidine; Mg2+; Cu2+; cimetidine; biomass; 20-hydroxy-arachidonate; chenodiol; LacCer pool; Chylomicron Lipoprotein; steroids; xenobiotics; arachidonate derivatives; 1,2-diacylglycerol-LD-PC pool; N-formyl-L-glutamate; alpha-muricholic acid; beta-muricholic acid; dehydrocholic acid; tauro-alpha-muricholic acid; omega-muricholic acid; taurohyocholic acid; glycohyocholic acid; glycohyodeoxycholic acid; glycodehydrocholic acid; hyocholic acid; tauro-omega-muricholic acid; tauro-beta-muricholic acid; murideoxycholic acid; taurodehydrocholic acid; tauro-hyodeoxycholic acid.
Boundary reactions, extracellular, enters the system: benzo[a]pyrene; naphthalene; aflatoxin B1; trichloroethene; bromobenzene; 7,12-dimethylbenz[a]anthracene; 4-(n-nitrosomethylamino)-1-(3-pyridyl)-1-butanone; 1-nitronaphthalene; 1,1-dichloroethylene; 1,2-dibromoethane; TAG-extraction; chylomicron; SMCFA-blood-pool; propanoate; butyrate; valeric acid; hexanoic acid; heptylic acid; octanoic acid; nonanoic acid; decanoic acid; undecylic acid; NEFA blood pool in; glucose; linoleate; linolenate; phytanic acid; histidine; isoleucine; leucine; lysine; methionine; phenylalanine; threonine; tryptophan; valine; H2O; O2; VLDL; HDL; LDL; chylomicron remnant; VLDL remnant; HDL remnant; LDL remnant; NEFA blood pool out; CO2; alanine; asparagine; glutamine; tyrosine; cysteine; arginine; glycine; proline; serine; aspartate; glutamate; Pi; NH3; sulfate; urate; Fe2+; Na+; HCO3-; H+; zinc; K+; Ca2+; choline; ethanolamine; glycerol; acetate; ornithine; sulfite; phospholipids extracellular pool; methylimidazoleacetic acid; 4-aminobutyrate; dopamine; noradrenaline; 5-hydroxy-L-tryptophan; adrenaline; Fe3+; D-aspartate; D-alanine; ethanol; 5-formyl-THF; PNP; lactose; H2S; 1-methylnicotinamide; thiamin-P; thiamin-PPP; heme; dihydroneopterin; biotin; biocytin; heparan sulfate proteoglycan; keratan sulfate I; keratan sulfate I, degradation product 1; keratan sulfate II (core 2-linked); keratan sulfate II (core 4-linked); chondroitin sulfate A (GalNAc4S-GlcA) proteoglycan; chondroitin sulfate B - dermatan sulfate (IdoA2S-GalNAc4S) proteoglycan; chondroitin sulfate C (GalNAc6S-GlcA) proteoglycan; chondroitin sulfate D (GlcNAc6S-GlcA2S) proteoglycan; chondroitin sulfate E (GalNAc4,6diS-GlcA) proteoglycan; hyaluronate; hyaluronan biosynthesis, precursor 1; de-Fuc form of PA6; PA6; n2m2nmasn; sialyl-Tn antigen; disialyl-T antigen; estradiol-17beta 3-glucuronide; LPL; sarcosine; acetoacetate; pyruvate; (R)-3-hydroxybutanoate; L-lactate; D-lactate; mannose; xylitol; fructose; galactose; ADP-ribose; nicotinate; riboflavin; pyridoxine; pantothenate; folate; retinol; iodide; nitrite; chloride; alpha-tocopherol; alpha-tocotrienol; gamma-tocopherol; gamma-tocotrienol; ITP; dITP; hemoglobin; ascorbate; thiamin; hydrogen-cyanide; homoserine; lepidimoide; leukotriene F4; malonate.
Boundary reactions, extracellular, enters the system: oxalate; chitin-component; lipoic acid; glucosamine; selenate; 2-acetyl-1-alkyl-sn-glycero-3-phosphocholine; 1-organyl-2-lyso-sn-glycero-3-phosphocholine; citrulline; apoC-lys; D-xylose; glycophosphatidylinositol-(GPI)-anchored-protein-precursor; 10-formyl-THF; 10-formyl-THF-glu(5); 10-formyl-THF-glu(6); 10-formyl-THF-glu(7); fatty acid pool; 13-cis-retinoyl-glucuronide; 24R,25-dihyoxyvitamin D2; (24R)-24,25-dihydroxycalciol; 4-nitrocatechol; 25-hydroxyvitamin D2; calcidiol; 2-hydroxybutyrate; 2-methylcitrate; 3,4-dihydroxyphenylethyleneglycol; L-dopa; cGMP; L-3-amino-isobutanoate; D-3-amino-isobutanoate; 4-hydroxy-debrisoquine; 4-hydroxyphenylacetate; isocaproic-aldehyde; 4-hydroxy-tolbutamide; 4-nitrophenyl-sulfate; 4-pyridoxate; 5-alpha-dihydrotestosterone; 5alpha-dihydrotestosterone-glucuronide; 5alpha-dihydrotestosterone-sulfate; pentaglutamyl-folate(DHF); 5-hydroxy-omeprazole; 5-methyl-THF; pentaglutamyl-folate(THF); hexaglutamyl-folate(DHF); 6beta-hydroxytestosterone; hexaglutamyl-folate(THF); heptaglutamyl-folate(DHF); heptaglutamyl-folate(THF); L-arabitol; acetaldehyde; acetone; type III A glycolipid; type IIIAb; N-acetylglucosamine; acetylcholine; sialyl(1,3)-sialyl(2,6)-galactosylgloboside; sialyl(2,3)-sialyl(2,6)-galactosylgloboside; 3,8-LD1; disialylgalactosylgloboside; VI3NeuAc-nLc6Cer; adenine; adenosine; ADP; ADP-ribose-2-phosphate; etiocholan-3alpha-ol-17-one 3-glucuronide; 1-alkyl-2-lysoglycerol-3-phosphocholine; AKG; beta-alanine; aldosterone; AMP; androsterone; androsterone-glucuronide; antipyrine; alpha-pinene-oxide; (+)-alpha-pinene; 20alpha-hydroxy-4-pregnen-3-one; aquacob(III)alamin; L-arabinose; bilirubin-bisglucuronoside; bilirubin-monoglucuronoside; bilirubin; cAMP; beta-carotene; (-)-trans-carveol; calcitroic acid; cys-gly; cholate; glycocholate; taurocholate; glycochenodeoxycholate; taurochenodeoxycholate; cholesterol; citrate; CMP; CO; coumarin; creatine; cytosine; L-carnitine; cortisol; corticosterone; cytidine; deoxycytidine; deoxyadenosine; 5-deoxyadenosine; debrisoquin; deoxyguanosine; dehydroascorbic acid; dehydroepiandrosterone sulfate; dihydrofolate; digalactosylceramidesulfate; deoxyinosine; edaravone; 2,6-dimethylheptanoyl-carnitine; dopamine-3-O-sulfate; deoxyribose; deoxyuridine; aflatoxin B1-exo-8,9-epoxide; ebastine; hydroxylated-ebastine; estradiol-17beta; 16-glucuronide-estriol; estrone-glucuronide; estrone 3-sulfate; formate; III3Fuc-nLc6Cer; glycolipid; fucacgalfucgalacglcgalgluside heparan sulfate; IV3NeuAc,III3Fuc-nLc4Cer; IV3Neu5Ac,III4Fuc-Lc4Cer; fucfuc132galacglcgal14acglcgalgluside heparan sulfate; fucfucfucgalacglc13galacglcgal14acglcgalgluside heparan sulfate; fucfucfucgalacglcgal14acglcgalgluside heparan sulfate; lacto-N-fucopentaosyl-III-ceramide; fucgalfucgalacglcgalgluside heparan sulfate; fucosyl-galactosylgloboside; 6-deoxy-L-galactose; gal-glcnac-gal-globoside; galfuc12gal14acglcgalgluside heparan sulfate; galfucgalacglcgal14acglcgalgluside heparan sulfate; galgalfucfucgalacglcgalacglcgal14acglcgalgluside heparan sulfate; galgalgalthcrm heparan sulfate; globoside; GD1beta; (5-L-glutamyl)-L-amino acid; GD1c; GDP; betaine; glycerate; GMP; GP1c.
Boundary reactions, extracellular, enters the system: GP1calpha; GQ1b; GQ1balpha; guanosine; GT1a; GSSG; GSH; GTP; guanine; H2O2; 4-hydroxy-17beta-estradiol; umbelliferone; 6-hydroxypaclitaxel; hypoxanthine; IDP; IMP; inositol; inosine; cystine; leukotriene A4; leukotriene B4; leukotriene C4; LTD4; leukotriene E4; limonene; maltose; maltotriose; methanol; L-metanephrine; 3-mercaptolactate-cysteine-disulfide; methylglyoxal; NAD+; NADP+; nicotinamide; nifedipine; hydroxy-nifedipine; NO; norepinephrine sulfate; O2-; 9-O-acetylated-GD3; 9-O-acetylated-GT3; hydroxide; omeprazole; (1R,2S)-naphthalene 1,2-oxide; L-lysine; perillyl alcohol; phenylacetylglutamine; phylloquinone; progesterone; D-proline; prostaglandin D2; prostaglandin E1; prostaglandin E2; prostaglandin F2alpha; pyridoxamine; pyridoxal; ribitol; retinoate; retinoyl-glucuronide; ribose; D-serine; (S)-3-sulfolactate; sphingosylphosphorylcholine; sphinganine-1-phosphate; sphingosine-1-phosphate; serotonin; starch structure 1; starch structure 2; succinate; sucrose; D-tagatose; taurine; paclitaxel; thiocyanate; THF; thymine; thymidine; thyroxine; tolbutamide; trehalose; triiodothyronine; 3,5,3-triiodothyronine-4-sulfate; testosterone; testosterone glucuronide; testosterone sulfate; thiosulfate; thromboxane A2; tyramine-O-sulfate; UDP; UMP; uracil; urea; uridine; UTP; vitamin D2; vitamin D3; 12-hydroxydodecanoic acid; 14-hydroxytetradecanoic acid; 16-hydroxyhexadecanoic acid; 19-hydroxytestosterone; galactosylglycerol; maltodecaose; phenylacetylglycine; XTP; itaconate; estriol; etiocholanolone; D-ornithine; D-arginine; ADP-glucose; ADP-mannose; D-ribulose; creatinine; glucose-1,6-bisphosphate; hyodeoxycholate; glycodeoxycholate; L-iduronic acid; 4-nitrophenyl-phosphate; 5-L-gamma-glutamyl; agmatine; D-glucitol; G00022; G00032; G00086; N-acetyl-D-mannosamine; orotate; pyridoxal-phosphate; spermine dialdehyde; xanthurenate; homovanillate; G00040; G00079; G00082; G00083; V3(NeuAc)2-Gb5Cer; n5m2masn; coproporphyrin I; coproporphyrin III; gpi; dgpi; dem2emgacpail; glcnac-alpha-1,4-core 2; 3-deoxy-D-glycero-D-galacto-2-nonulosonic acid; eumelanin; core 5; core 7; core 8; mem2emgacpail; 4-hydroxyretinoic acid; m3gacpail.
Boundary reactions, extracellular, enters the system: spermine; dolichol; glycogen; albumin; 1-Acyl Phosphoglycerol; Fatty Acid 9-Cis-Retinol; adrenic acid; eicosanoate; arachidonate; ATP; Beta-Tocopherol; DPA; ceramide-1P pool; DHA; 1,2-diacylglycerol-LD-TAG pool; (4Z,7Z,10Z,13Z,16Z)-DPA; dihomo-gamma-linolenate; omega-3-arachidonic acid; elaidate; Ley Glycolipid; Leb Glycolipid; (S)-Glycerate; glycogenin G4G7; Glycogen, Structure 4 (Glycogenin-1,6-{2[1,4-Glc], [1,4-Glc]}); Glycogen, Structure 5 (Glycogenin-2[1,4-Glc]); palmitate; palmitolate; cerotic acid; histamine; margaric acid; lignocerate; (6Z,9Z)-octadecadienoic acid; gamma-linolenate; 2-lysolecithin pool; 1-acylglycerol-3P pool; nervonic acid; stearate; oleate; PC-LD pool; PE-LD pool; PG-CL pool; Phytanate; PS-LD pool; pentadecylic acid; retinyl-ester; 9-cis-retinol; 11-cis-retinol; stearidonic acid; TAG-VLDL pool; (6Z,9Z,12Z,15Z,18Z,21Z)-THA; (9Z,12Z,15Z,18Z,21Z)-TPA; (6Z,9Z,12Z,15Z,18Z)-TPA; (9Z,12Z,15Z,18Z)-TTA; EPA; myristic acid; cis-vaccenic acid; Cholesterol Ester; cholesterol-ester pool; cholest-5-ene-3beta,7alpha,24(S)-triol; cholest-5-ene-3beta,7alpha,25-triol; cholest-5-ene-3beta,7alpha,27-triol; 4-aminobutanal; 6-[(1S,2R)-1,2-dihydroxy-3-triphosphooxypropyl]-7,8-dihydropterin; CTP; dGMP; dGTP; glycerone; DHAP; dTMP; dTTP; FAD; formaldehyde; glucose-1-phosphate; isomaltose; 3-keto-beta-D-galactose; lactose-6-phosphate; 3-ketolactose; gamma-glutamyl-beta-cyanoalanine; uroporphyrinogen I; coproporphyrinogen I; gamma-glutamyl-3-aminopropiononitrile; GM2; GM1; PRPP; UDP-glucose; prostaglandin H2; prostaglandin I2; CDP; dTDP; L-3-cyanoalanine; antichymotrypsin; antitrypsin; apoA1; fibrinogen; haptoglobin; plasminogen; prothrombin; [apotransferin]; chitobiose; Chenodeoxycholate; taurolithocholate; glycolithocholate; tauroursodeoxycholate; glycoursodeoxycholate; sulfochenodeoxycholate; Gm4-Pool; glutathionyl-leukotriene C4; S-glutathionyl-2-4-dinitrobenzene; S-glutathionyl-ethacrynic acid; lithocholate; ursodeoxycholate; sulfoglycolithocholate; sulfotaurolithocholate; reverse triiodthyronine; prostaglandin A1; prostaglandin A2; prostaglandin B1; prostaglandin B2; prostaglandin C1; prostaglandin C2; prostaglandin D1; prostaglandin D3; prostaglandin E3; prostaglandin F1alpha; prostaglandin F2beta; prostaglandin G2; malonyl-CoA; eicosanoyl-CoA; CoA; 3-oxodocosanoyl-CoA; spermine monoaldehyde; spermidine monoaldehyde 2; spermidine dialdehyde; hypothiocyanite; spermidine monoaldehyde 1; maltopentaose; beta-casomorphin; beta-casomorphin (1-6); neocasomorphin; neocasomorphin (1-5); apelin-13; apelin-(1-12); maltoheptaose; maltononaose; Cyanosulfurous Acid Anion; Cyanate; 2,3-cyclic-UMP; 3-UMP; kinetensin; kinetensin 1-7.
Boundary reactions, extracellular, enters the system: kinetensin 1-8; neuromedin N; neuromedin N(1-4); kinetensin 1-3; kinetensin 4-8; N-acetyl-seryl-aspartyl-lysyl-proline; N-acetyl-seryl-aspartate; lysyl-proline; hypochlorite; nitryl-chloride; gamma-CEHC-glucuronide; gamma-carboxyethyl-hydroxychroman; UDP-galactose; ceramide pool; D-galactosyl-N-acylsphingosine; alloxan; CDP-ethanolamine; 1,2-Diacyl-Sn-Glycerol (Didodecanoyl, N-C12:0); alpha-CEHC-glucuronide; 3-carboxy-alpha-chromanol; hepoxilin A3; 3-Hydroxy Butyryl Carnitine; 3-Hydroxydodecanoylcarnitine; 3-Hydroxydecanoylcarnitine; 3-Hydroxyhexadecenoylcarnitine; 3-Hydroxyhexadecanoylcarnitine; 3-Hydroxy-Isovaleryl Carnitine; 3-Hydroxyoctadecadienoylcarnitine; 3-Hydroxyoctadecanoyl Carnitine; 3-Hydroxy-Octadecenoyl Carnitine; 3-Hydroxy-Tetradecanoyl Carnitine; 3-Hydroxy Tetradecenoyl-7-Carnitine; 3-Hydroxy Trans7,10-Hexadecadienoyl Carnitine; 3-Hydroxy Trans5,8Tetradecadienoyl Carnitine; Decenoyl Carnitine; Decanoyl Carnitine; Sebacoyl Carnitine; Dodecanedioyl Carnitine; Hexadecanedioic Acid Mono-L-Carnitine Ester; Malonyl Carnitine; O-butanoylcarnitine; Succinyl Carnitine; Tiglyl Carnitine; Glutaryl Carnitine; Hexanoyl Carnitine; Adipoyl Carnitine; Octenoyl Carnitine; L-octanoylcarnitine; Suberyl Carnitine; Dodecenoyl Carnitine; Lauroyl Carnitine; Decadienoyl Carnitine; cis-erucic acid; behenic acid; Docosanedioicacid; Isovaleryl Carnitine; Tetradecadienoyl Carnitine; Tetradecenoyl Carnitine; trans-4-hydroxy-L-proline; cobamide-coenzyme; D-alanyl-D-alanine; Beta-Glucans; carnosine; 3alpha,12alpha-dihydroxy-5beta-cholanate; Beta Glucan-Glycocholate Complex; Beta Glucan-Taurocholic Acid Complex; Beta Glucan-Taurodeoxycholic Acid Complex; Glycyl-Glycine; Glycylsarcosine; Gums; Guar Gum-Deoxyxholic Acid Complex; Guar Gum-Glycocholate Complex; Guar Gum-Taurocholic Acid Complex; Leucyl-Glycine; Leucylleucine; Pectin; Pectin-Deoxycholic Acid Complex; Pectin-Glycocholate Complex; Pectin-Taurocholic Acid Complex; Psyllium; Psillium-Glycocholic Acid Complex; Psyllium-Taurocholic Acid Complex; Psyllium-Taurodeoxycholic Acid Complex; S-Sulfo-L-Cysteine; taurodeoxycholate; cysteamine; dephospho-CoA; FMN; hypotaurine; phosphopantetheine; pantetheine; ubiquinone; ubiquinol; 4-hydroxyphenylpyruvate; 3-methyl-2-oxobutyrate; 2-oxo-3-methylvalerate; 4-methyl-2-oxopentanoate; 5-methylthioadenosine; 5-oxoproline; SAH; AICAR; anthranilate; N-carbamoyl-L-aspartate; 2-phospho-D-glycerate; 5-hydroxyindoleacetate; 3-ureidopropionate; phosphocholine; L-cystathionine; dCMP; dimethylglycine; ethanolamine-phosphate; sn-glycerol-3-PC; glyceraldehyde; guanidinoacetate; homocysteine; isocitrate; 4-hydroxy-2-quinolinecarboxylic acid; L-2-aminoadipate; kynurenine; PEP; quinolinate; xanthosine-5-phosphate; xanthosine; 3-phospho-D-glycerate; 3-hydroxyanthranilate; UDP-glucuronate; 3-hydroxy-L-kynurenine; nicotinate ribonucleotide; orotidine-5-phosphate; sn-glycerol-3-phosphate; argininosuccinate; O-acetylcarnitine; O-propanoylcarnitine; (6Z,9Z)-octadecadienoylcarnitine; octadecenoylcarnitine(5); stearoylcarnitine; L-palmitoylcarnitine; palmitoleoyl-carnitine; 3-Methyl-Thio-Propionate; 8,9-EET; 12(S)-HPETE; 15(S)-HPETE; 15-Keto-Prostaglandin F2A; 21-hydroxypregnenolone; 2-oxoadipate; 4-hydroxyphenyllactate; 3-hydroxyisobutyrate; hydracrylate; 3-(3-Hydroxy-Phenyl)Propionate Hydroxy Derivative Glucuronide; 3-Methylhistidine.
Boundary reactions, extracellular, enters the system: 3-ureidoisobutyrate; 4-acetamidobutanoate; gamma-butyrobetaine; dihydrothymine; 5,6-Dihydrouracil; 5(S)-HPETE; provitamin D3; Acetyl-Glycine; Acetyl-L-Lysine; N-acetylornithine; Acetyl-Threonine; Adipic Acid; 2-Hydroxyadipic Acid; SAM; 19-Hydroxyandrost-4-Ene-3,17-Dione; O-Arachidonoyl Ethanolamine; biliverdin; (S)-2-aminobutanoate; N-acetylmethionine; 13(S)-HPODE; 5(S)-HETE; prostaglandin J2; lipoxin A4; lipoxin B4; anandamide; 5,6-EET; 11,12-EET; 14,15-EET; 9(10)-EpOME; 12(13)-EpOME; 6-oxo-prostaglandin F1alpha; 5beta-cholestane-3alpha,7alpha,12alpha,24s,25-pentol; 8-Dehydrocholesterol; N-acetyl-L-alanine; N-acetyl-L-asparagine; beta-hydroxy-beta-methylbutyrate; 3-O-methyldopa; 6-trans-LTB4; 15(S)-HETrE; 15-deoxy-PGD2; androsterone sulfate; 5,12,20-TriHETE; 15(S)-HEPE; leukotriene B5; 14,15-DiHETE; cortisone; C12:0-Ethanolamide, Didecanoyl Ethanolamide; Dihomo-Gamma-Linolenoyl Ethanolamide; Docosahexaenoyl Ethanolamide; Docosatetraenoyl Ethanolamide (22:4, Delta 7, 10, 13, 16); Dodecanedioic Acid; (9E)-octadecenoylcarnitine; N-formimino-L-glutamate; methylmalonate; Heptadecanoyl Thanolamide (C17:0); Hexadecenoyl Ethanolamide, C16:1-Ethanolamide (Delta 9); Hexadecanediocacid; homogentisate; homocarnosine; Homocitrulline; hexanoyl-CoA; 20-COOH-LTB4; 20-OH-LTB4; Linoleoyl Ethanolamide; linoleic-carnitine; L-pipecolate; 1-Arachidonoyl Glycerol; 1-Linoleoylglycerol; 1-Oleoylglycerol; 1-Palmitoylglycerol; 1-Stearoylglycerol; (R)-mevalonate; inositol-1-phosphate; N-acetyl-L-aspartate; N-(omega)-hydroxyarginine; Oleoyl Ethanolamide; 1-Arachidonoylglycerophosphoinositol; 1-Palmitoylglycerophosphoinositol; 1-Stearoylglycerophosphoinositol; 2-Linoleoylglycerophosphocholine; 2-Oleoylglycerophosphocholine; 2-Palmitoylglycerophosphocholine; 2-Stearoylglycerophosphocholine; 1-Arachidonoyl-Glycero-3-Phosphocholine; 1-Docosahexaenoylglycerophosphocholine; 1-Eicosadienoylglycerophosphocholine (Delta 11,14); 1-Eicosatrienoylglycerophosphocholine (Delta 11, 14, 17); 1-Heptadecanoylglycerophosphocholine; 1-Linoleoylglycerophosphocholine (Delta 9,12); 1-Myristoylglycerophosphocholine; 1-Pentadecanoylglycerophosphocholine, Sn1-Lpc (15:0); 1-Octadeca-Trienoylglycerophosphocholine, Sn1-Lpc (18:3, Delta 9, 12, 15); 1-Octadeca-Trienoylglycerophosphocholine, Sn1-Lpc (18:3, Delta 6, 9, 12); 1-Nonadecanoylglycerophosphocholine, Sn1-Lpc (19:0); 1-Eicosenoylglycerophosphocholine (Delta 11) ,Sn1-Lpc (20:1); 1-Dihomo-Linolenoylglycerophosphocholine (20:3, Delta 8, 11, 14), Lysopc A C20:3; 1-Eicosatetraenoylglycerophosphocholine (Delta 8, 11, 14, 17), Sn1-Lpc (20:4); 1-Eicosapentenoylglycerophosphocholine (Delta 5, 8, 11, 14, 17), Sn1-Lpc (20:5); 1-Docosatetraenoylglycerophosphocholine (Delta 7, 10, 13, 16), Sn1-Lpc (22:4); 1-Docosapentenoylglycerophosphocholine (Delta 7, 10, 13, 16, 19), Sn1-Lpc (22:5)-W3; 1-Docosapentenoylglycerophosphocholine (Delta 4, 7, 10, 13, 16), Sn1-Lpc (22:5)-W6; 1-Docosahexenoylglycerophosphocholine (Delta 4, 7, 10, 13, 16, 19), Sn1-Lpc (22:6); 1-Lignocericylglycerophosphocholine (24:0), Lysopc A C24; Lysopc A C26:1 (Delta 5); Lysopc A C28:0; Lysopc A C28:1 (Delta 5); 1-Oleoylglycerophosphocholine (Delta 9); 1-Palmitoylglycerophosphocholine; 1-Palmitoleoylglycerophosphocholine (Delta 9); 1-Stearoylglycerophosphocholine; L-hydroxylysine; 1-Didecanoylglycerophosphoethanolamine (C12:0 Pe); 1-Tridecanoylglycerophosphoethanolamine (C13:0 Pe); 1-Myristoylglycerophosphoethanolamine (C14:0 Pe); 1-Pentadecanoylglycerophosphoethanolamine (C15:0 Pe); 1-Hexadecenoylglycerophosphoethanolamine (C16:1 Pe, Delta 9); 1-Heptadecanoylglycerophosphoethanolamine (C17:0 Pe); 1-Eicosatrienoylglycerophosphoethanolamine (Delta 11, 14, 17), Lpe (20:3); 1-Docosatetraenoyglycerophosphoethanolamine (22:4, Delta 7, 10, 13, 16); 1-Docosahexenoylglyceroethanolamine (Delta 4, 7, 10, 13, 16, 19), Lpe (22:6); 2-Linoleoylglycerophosphoethanolamine; 1-Arachidonoyl-Sn-Glycero-3-Phosphoethanolamine; 1-Dihomo-Linolenoylglycerophosphoethanolamine (20:3, Delta 8, 11, 14); 1-Linoleoylglycerophosphoethanolamine (Delta 9,12); Pentadecanoyl Thanolamide (C15:0); 1-Oleoylglycerophosphoethanolamine (Delta 9); 1-Palmitoylglycerophosphoethanolamine; 1-Stearoylglycerophosphoethanolamine; Palmitoylethanolamide; saccharopine; Sebacicacid; Sm (D18:0/24:1), Sphingomyelin; Sm (D18:1/14:0), Sphingomyelin; Sm (D18:1/15:0), Sphingomyelin; Sm (D18:1/16:0), Sphingomyelin; Sm (D18:1/16:1), Sphingomyelin; Sm (D18:1/17:0), Sphingomyelin; Sm (D18:1/18:0), Sphingomyelin; Sm (D18:1/18:1), Sphingomyelin; Sm (D18:1/20:0), Sphingomyelin; Sm (D18:1/20:1), Sphingomyelin; Sm (D18:1/21:0), Sphingomyelin; Sm (D18:1/22:0), Sphingomyelin; Sm (D18:1/22:1), Sphingomyelin; Sm (D18:1/23:0), Sphingomyelin; Sm (D18:0/24:0), Sphingomyelin; Sm (D18:0/25:0), Sphingomyelin; Stearoyl Ethanolamide; Suberic Acid; Cia-5,8, Tetradecadienoic Acid.